One subsystem of Gut microbiome atlas model msp_1873, a genome-scale metabolic model of unclassified Clostridiales 2 (metagenomic species pangenome msp_1873): 8 reactions.
The model file names no subsystems; reactions are grouped by the subsystem or pathway that their identifiers have in BiGG, VMH, KEGG or MetaCyc, so a group may be only a fragment of its pathway.

- NADP + CoA + 3-Oxopropanoate => NADPH + H+ + Malonyl-CoA in the cytosol. 3-Oxopropanoate:NADP+ oxidoreductase (decarboxylating, (EC 1.2.1.18), no gene assigned.
- NADH + H+ + 2-Oxobutyrate => NAD + 2-Hydroxybutyrate in the cytosol. 2-Hydroxybutyrate:NAD+ oxidoreductase (EC 1.1.1.27), no gene assigned.
- NADH + H+ + L-Lactaldehyde => NAD + 1,2-Propanediol in the cytosol. Propane-1,2-diol:NAD+ oxidoreductase (EC 1.1.1.77), no gene assigned.
- NAD + CoA + 3-Oxo-2-methylpropanoate => NADH + H+ + L-methylmalonyl-CoA in the cytosol. 3-Oxopropanoate:NAD+ oxidoreductase (decarboxylating, (EC 1.2.1.18), no gene assigned.
- CoA + 2-Oxobutyrate => Formate + Propionyl-CoA in the cytosol. Acetyl-CoA:formate C-acetyltransferase (EC 2.3.1.54), no gene assigned.
- Phosphate + H+ + Propionyl-CoA <=> CoA + Propionyl phosphate in the cytosol. acetyl-CoA:phosphate acetyltransferase (EC 2.3.1.8), no gene assigned.
- ADP + Propionyl phosphate => ATP + H+ + Propionate in the cytosol. ATP:acetate phosphotransferase (EC 2.7.2.1, 2.7.2.15), no gene assigned.
- CoA + 2-Oxobutyrate + 2 Oxidizedferredoxin <=> CO2 + 2 H+ + Propionyl-CoA + 2 Reducedferredoxin in the cytosol. 2-oxobutanoate:ferredoxin 2-oxidoreductase (CoA-propanoylating) (EC 1.2.7.1, 1.2.7.2), no gene assigned.

Subsystem: Propanoate metabolism